A KEGG organism pathway
Organism: Ursus americanus (American black bear) (Eukaryotes > Animals > Mammals > Carnivora)
The steps and any description are KEGG's general ones. This genome's genes are matched to them by orthology.

## Reaction sequence 1 (genes listed for only part of it)
1. Heparan sulfate <=> (GlcA)2 (GlcN)1 (GlcNAc)1 (LIdoA)1 (S)4. Heparan sulfate + H2O <=> Heparan sulfate + G13034 (R07811, EC 3.2.1.166). Catalysed by heparanase: HPSE (123787859).
2. (GlcA)2 (GlcN)1 (GlcNAc)1 (LIdoA)1 (S)4 => (GlcA)2 (GlcN)1 (GlcNAc)1 (LIdoA)1 (S)3. G13034 + H2O <=> G13035 + Sulfate (R07812, EC 3.1.6.13). Catalysed by iduronate 2-sulfatase: IDS (123786528).
3. (GlcA)2 (GlcN)1 (GlcNAc)1 (LIdoA)1 (S)3 => (GlcA)2 (GlcN)1 (GlcNAc)1 (S)3. G13035 + H2O <=> G13036 + L-Iduronic acid (R07813, EC 3.2.1.76). Catalysed by L-iduronidase: IDUA (123777820).
4. (GlcA)2 (GlcN)1 (GlcNAc)1 (S)3 => (GlcA)2 (GlcN)1 (GlcNAc)1 (S)2. G13036 + H2O <=> G13037 + Sulfate (R07814, EC 3.10.1.1). Catalysed by N-sulfoglucosamine sulfohydrolase: SGSH (123802983).
5. (GlcA)2 (GlcN)1 (GlcNAc)1 (S)2 => (GlcA)2 (GlcNAc)2 (S)2. Acetyl-CoA + G13037 <=> CoA + G13038 (R07815, EC 2.3.1.78). Catalysed by heparan-alpha-glucosaminide N-acetyltransferase: HGSNAT (123780301).
6. (GlcA)2 (GlcNAc)2 (S)2 => (GlcA)2 (GlcNAc)1 (S)2. G13038 + H2O <=> G13039 + N-Acetyl-D-glucosamine (R07816, EC 3.2.1.50). Catalysed by alpha-N-acetylglucosaminidase: NAGLU (123781895).
7. (GlcA)2 (GlcNAc)1 (S)2 => (GlcA)2 (GlcNAc)1 (S)1. Reaction R07817. No gene is listed for this step.
8. (GlcA)2 (GlcNAc)1 (S)1 => (GlcA)1 (GlcNAc)1 (S)1. G13040 + H2O <=> G09660 + D-Glucuronate (R07818, EC 3.2.1.31). Catalysed by beta-glucuronidase: GUSB (123784702).
9. (GlcA)1 (GlcNAc)1 (S)1 => (GlcA)1 (GlcNAc)1. G09660 + H2O <=> G02632 + Sulfate (R07819, EC 3.1.6.14). Catalysed by N-acetylglucosamine-6-sulfatase: GNS (123787171).

## Reaction sequence 2 (genes listed for only part of it)
1. Keratan sulfate => (Gal)2 (GlcNAc)2 (S)3. Reaction R07805. No gene is listed for this step.
2. (Gal)2 (GlcNAc)2 (S)3 => (Gal)2 (GlcNAc)2 (S)2. G01945 + H2O <=> G01977 + Sulfate (R07806, EC 3.1.6.4). Catalysed by N-acetylgalactosamine-6-sulfatase: GALNS (123776601).
3. (Gal)2 (GlcNAc)2 (S)2 => (Gal)1 (GlcNAc)2 (S)2. G01977 + H2O <=> G13073 + D-Galactose (R07807, EC 3.2.1.23). Catalysed by beta-galactosidase: GLB1 (123792858).
4. (Gal)1 (GlcNAc)2 (S)2 => (Gal)1 (GlcNAc)2 (S)1. G13073 + H2O <=> G13074 + Sulfate (R07808, EC 3.1.6.14). Catalysed by N-acetylglucosamine-6-sulfatase: GNS.
5. (Gal)1 (GlcNAc)2 (S)1 => (Gal)1 (GlcNAc)1 (S)1. G13074 + H2O <=> G01391 + N-Acetyl-D-glucosamine (R07809, EC 3.2.1.52). Catalysed by hexosaminidase: HEXA (123790709), HEXB (123800193).
* Alternative to steps 4-5: (Gal)1 (GlcNAc)2 (S)2 => (Gal)1 (GlcNAc)1 (S)1. G13073 + H2O <=> G01391 + N-Acetyl-D-glucosamine 6-sulfate (R07810, EC 3.2.1.52). Catalysed by hexosaminidase: HEXA, HEXB.

## Reaction sequence 3 (genes listed for only part of it)
1. Dermatan sulfate => (GalNAc)2 (GlcA)1 (LIdoA)1 (S)3. Reaction R07820. No gene is listed for this step.
2. (GalNAc)2 (GlcA)1 (LIdoA)1 (S)3 => (GalNAc)2 (GlcA)1 (LIdoA)1 (S)2. G13041 + H2O <=> G13042 + Sulfate (R07821, EC 3.1.6.13). Catalysed by iduronate 2-sulfatase: IDS.
3. (GalNAc)2 (GlcA)1 (LIdoA)1 (S)2 => (GalNAc)2 (GlcA)1 (S)2. G13042 + H2O <=> G12336 + L-Iduronic acid (R07822, EC 3.2.1.76). Catalysed by L-iduronidase: IDUA.
4. (GalNAc)2 (GlcA)1 (S)2 => (GalNAc)2 (GlcA)1 (S)1. G12336 + H2O <=> G13043 + Sulfate (R07823, EC 3.1.6.12). Catalysed by arylsulfatase B: ARSB (123791539).
5. (GalNAc)2 (GlcA)1 (S)1 => DWA-2. G13043 + H2O <=> DWA-2 + N-Acetylgalactosamine (R07824, EC 3.2.1.35). Catalysed by hyaluronoglucosaminidase: SPAM1 (123789558), HYAL4 (123789675), HYAL3 (123798687), HYAL1 (123798691), HYAL2 (123798692).

## Further reactions
* (GalNAc)2 (GlcA)1 (S)2 => DWA-2. G12336 + H2O <=> DWA-2 + N-Acetylgalactosamine 4-sulfate (R07825, EC 3.2.1.35). Catalysed by hyaluronoglucosaminidase: SPAM1, HYAL4, HYAL3, HYAL1, HYAL2.
* Hyaluronic acid => (GlcA)2 (GlcNAc)2. Hyaluronic acid + H2O <=> Hyaluronic acid + G00526 (R10905, EC 3.2.1.35). Catalysed by hyaluronoglucosaminidase: SPAM1, HYAL4, HYAL3, HYAL1, HYAL2.
* (GlcA)2 (GlcNAc)2 => (GlcA)1 (GlcNAc)2. G00526 + H2O <=> G00711 + D-Glucuronate (R10830, EC 3.2.1.31). Catalysed by beta-glucuronidase: GUSB.

The pathway described above: Glycosaminoglycan degradation - Ursus americanus (American black bear)
KEGG pathway uar00531
Class: Metabolism > Glycan biosynthesis and metabolism

## Modules complete in this genome
* Dermatan sulfate degradation (M00076)
* Chondroitin sulfate degradation (M00077)
* Heparan sulfate degradation (M00078)
* Keratan sulfate degradation (M00079)
